Polypeptide chain elongation in Seonamhaeicola algicola

Class: Protein biosynthesis. Proteins placed by automatic annotation (unreviewed entries).

Other members. Genes: efp (FUA26_06080, A0A5C7AU50)
